AGORA2 Aeromonas jandaei Riv2: Peptide metabolism
Organism: Aeromonas jandaei Riv2
18 reactions and 8 genes.

1. Hydrolysis of L-alanyl-L-aspartate, EC 3.4.11.23
   L-alanyl-L-aspartate + Water <=> L-alanine + L-aspartate  (cytosol)
   Genes: g.239699.CDS.572 or (g.239699.CDS.3977 or g.239699.CDS.3849) or g.239699.CDS.989 or g.239699.CDS.3950 or (g.239699.CDS.349 or g.239699.CDS.437) or g.239699.CDS.2291
   MetaNetX MNXR63966

2. Hydrolysis of L-alanyl-L-glutamine, EC 3.4.11.23
   L-alanyl-L-glutamine + Water <=> L-alanine + L-glutamine  (cytosol)
   Genes: g.239699.CDS.572 or (g.239699.CDS.3977 or g.239699.CDS.3849) or g.239699.CDS.989 or g.239699.CDS.3950 or (g.239699.CDS.349 or g.239699.CDS.437) or g.239699.CDS.2291
   MetaNetX MNXR63967

3. Hydrolysis of L-alanyl-L-glutamate, EC 3.4.11.23
   L-alanyl-L-glutamate + Water <=> L-alanine + L-glutamate  (cytosol)
   Genes: g.239699.CDS.572 or (g.239699.CDS.3849 or g.239699.CDS.3977) or g.239699.CDS.989 or g.239699.CDS.3950 or (g.239699.CDS.437 or g.239699.CDS.349) or g.239699.CDS.2291
   MetaNetX MNXR46338

4. Hydrolysis of L-alanylglycine, EC 3.4.11.23
   L-alanylglycine + Water <=> L-alanine + Glycine  (cytosol)
   Genes: g.239699.CDS.572 or (g.239699.CDS.3977 or g.239699.CDS.3849) or g.239699.CDS.989 or g.239699.CDS.3950 or (g.239699.CDS.437 or g.239699.CDS.349) or g.239699.CDS.2291
   MetaNetX MNXR63968

5. Hydrolysis of L-alanyl-L-histidine, EC 3.4.11.23
   L-alanyl-L-histidine + Water <=> L-alanine + L-histidine  (cytosol)
   Genes: g.239699.CDS.572 or (g.239699.CDS.3977 or g.239699.CDS.3849) or g.239699.CDS.989 or g.239699.CDS.3950 or (g.239699.CDS.437 or g.239699.CDS.349) or g.239699.CDS.2291
   MetaNetX MNXR63969

6. Hydrolysis of L-alanyl-L-leucine, EC 3.4.11.23
   L-alanyl-L-leucine + Water <=> L-alanine + L-leucine  (cytosol)
   Genes: g.239699.CDS.572 or (g.239699.CDS.3977 or g.239699.CDS.3849) or g.239699.CDS.989 or g.239699.CDS.3950 or (g.239699.CDS.437 or g.239699.CDS.349) or g.239699.CDS.2291
   MetaNetX MNXR14387

7. Hydrolysis of L-alanyl-L-threonine, EC 3.4.11.23
   L-alanyl-L-threonine + Water <=> L-alanine + L-threonine  (cytosol)
   Genes: g.239699.CDS.572 or (g.239699.CDS.3849 or g.239699.CDS.3977) or g.239699.CDS.989 or g.239699.CDS.3950 or (g.239699.CDS.349 or g.239699.CDS.437) or g.239699.CDS.2291
   MetaNetX MNXR80879

8. Hydrolysis of L-methionyl-L-alanine, EC 3.4.11.23
   Water + L-methionyl-L-alanine <=> L-alanine + L-methionine  (cytosol)
   Genes: g.239699.CDS.572 or (g.239699.CDS.3849 or g.239699.CDS.3977) or g.239699.CDS.989 or g.239699.CDS.3950 or (g.239699.CDS.349 or g.239699.CDS.437) or g.239699.CDS.2291
   MetaNetX MNXR80876

9. Hydrolysis of Glycyl-L-methionine, EC 3.4.11.23
   Glycyl-L-methionine + Water <=> Glycine + L-methionine  (cytosol)
   Genes: g.239699.CDS.572 or (g.239699.CDS.3977 or g.239699.CDS.3849) or g.239699.CDS.989 or g.239699.CDS.3950 or (g.239699.CDS.437 or g.239699.CDS.349) or g.239699.CDS.2291
   MetaNetX MNXR63965

10. Hydrolysis of Glycyl-L-asparagine, EC 3.4.11.23
   Glycyl-L-asparagine + Water <=> L-asparagine + Glycine  (cytosol)
   Genes: g.239699.CDS.572 or (g.239699.CDS.3977 or g.239699.CDS.3849) or g.239699.CDS.989 or g.239699.CDS.3950 or (g.239699.CDS.349 or g.239699.CDS.437) or g.239699.CDS.2291
   MetaNetX MNXR63971

11. Hydrolysis of Glycyl-L-aspartate, EC 3.4.11.23
   Glycyl-L-aspartate + Water <=> L-aspartate + Glycine  (cytosol)
   Genes: g.239699.CDS.572 or (g.239699.CDS.3849 or g.239699.CDS.3977) or g.239699.CDS.989 or g.239699.CDS.3950 or (g.239699.CDS.437 or g.239699.CDS.349) or g.239699.CDS.2291
   MetaNetX MNXR63975

12. Hydrolysis of Glycyl-L-glutamine, EC 3.4.11.23
   Glycyl-L-glutamine + Water <=> L-glutamine + Glycine  (cytosol)
   Genes: g.239699.CDS.572 or (g.239699.CDS.3977 or g.239699.CDS.3849) or g.239699.CDS.989 or g.239699.CDS.3950 or (g.239699.CDS.437 or g.239699.CDS.349) or g.239699.CDS.2291
   MetaNetX MNXR63972

13. Hydrolysis of Glycyl-L-glutamate, EC 3.4.11.23
   Glycyl-L-glutamate + Water <=> L-glutamate + Glycine  (cytosol)
   Genes: g.239699.CDS.572 or (g.239699.CDS.3977 or g.239699.CDS.3849) or g.239699.CDS.989 or g.239699.CDS.3950 or (g.239699.CDS.437 or g.239699.CDS.349) or g.239699.CDS.2291
   MetaNetX MNXR63973

14. Hydrolysis of Glycylleucine, EC 3.4.11.2
   Glycylleucine + Water <=> Glycine + L-leucine  (cytosol)
   Genes: g.239699.CDS.572 or (g.239699.CDS.3849 or g.239699.CDS.3977) or g.239699.CDS.989 or g.239699.CDS.3950 or (g.239699.CDS.349 or g.239699.CDS.437) or g.239699.CDS.2291
   MetaNetX MNXR100349

15. Hydrolysis of Glycylphenylalanine, EC 3.4.11.2
   Glycylphenylalanine + Water <=> Glycine + L-phenylalanine  (cytosol)
   Genes: g.239699.CDS.572 or (g.239699.CDS.3977 or g.239699.CDS.3849) or g.239699.CDS.989 or g.239699.CDS.3950 or (g.239699.CDS.437 or g.239699.CDS.349) or g.239699.CDS.2291
   MetaNetX MNXR100357

16. Hydrolysis of Prolylglycine, EC 3.4.13.18
   Glycylproline + Water <=> Glycine + L-proline  (cytosol)
   Genes: g.239699.CDS.572 or (g.239699.CDS.3977 or g.239699.CDS.3849) or g.239699.CDS.989 or g.239699.CDS.3950 or (g.239699.CDS.437 or g.239699.CDS.349) or g.239699.CDS.2291
   MetaNetX MNXR100360

17. Hydrolysis of Glycyl-L-tyrosine, EC 3.4.11.23
   Glycyl-L-tyrosine + Water <=> Glycine + L-tyrosine  (cytosol)
   Genes: g.239699.CDS.572 or (g.239699.CDS.3849 or g.239699.CDS.3977) or g.239699.CDS.989 or g.239699.CDS.3950 or (g.239699.CDS.349 or g.239699.CDS.437) or g.239699.CDS.2291
   MetaNetX MNXR29607

18. Gly-Cys aminopeptidase
   Gly-Cys + Water => L-cysteine + Glycine  (cytosol)
   Genes: g.239699.CDS.572 or (g.239699.CDS.3849 or g.239699.CDS.3977) or g.239699.CDS.989 or g.239699.CDS.3950 or (g.239699.CDS.437 or g.239699.CDS.349) or g.239699.CDS.2291
   MetaNetX MNXR29604